Pathway: Lipoic acid metabolism - Drosophila navojoa
KEGG pathway dnv00785
Organism: Drosophila navojoa (Eukaryotes > Animals > Insects > Diptera)
Genes are placed on KEGG's reference pathway by orthology. The organism may not use every step.
Class: Metabolism > Metabolism of cofactors and vitamins

[Pyruvate oxidation, pyruvate => acetyl-CoA (module M00307, complete in this genome)]
1) Pyruvate + Thiamin diphosphate => 2-(alpha-Hydroxyethyl)thiamine diphosphate. Pyruvate + Thiamin diphosphate <=> 2-(alpha-Hydroxyethyl)thiamine diphosphate + CO2 (R00014, EC 1.2.4.1). Catalysed by pyruvate dehydrogenase E1 component subunit alpha: 115564390, Pdha (115564391), 115562383; pyruvate dehydrogenase E1 component subunit beta: Pdhb (108654537).
2) 2-(alpha-Hydroxyethyl)thiamine diphosphate + Enzyme N6-(lipoyl)lysine <=> [Dihydrolipoyllysine-residue acetyltransferase] S-acetyldihydrolipoyllysine + Thiamin diphosphate (R03270, EC 1.2.4.1). Catalysed by pyruvate dehydrogenase E1 component subunit alpha: 115564390, Pdha, 115562383; pyruvate dehydrogenase E1 component subunit beta: Pdhb.
3) [Dihydrolipoyllysine-residue acetyltransferase] S-acetyldihydrolipoyllysine => Acetyl-CoA + Enzyme N6-(dihydrolipoyl)lysine. Acetyl-CoA + Enzyme N6-(dihydrolipoyl)lysine <=> CoA + [Dihydrolipoyllysine-residue acetyltransferase] S-acetyldihydrolipoyllysine (R02569, EC 2.3.1.12). Catalysed by pyruvate dehydrogenase E2 component (dihydrolipoyllysine-residue acetyltransferase): muc (108658461).
* Alternative to steps 1-3: Pyruvate => Acetyl-CoA. Pyruvate + CoA + NAD+ <=> Acetyl-CoA + CO2 + NADH + H+ (R00209, EC 1.2.1.104). Catalysed by pyruvate dehydrogenase E1 component subunit alpha: 115564390, Pdha, 115562383; pyruvate dehydrogenase E1 component subunit beta: Pdhb; dihydrolipoyl dehydrogenase: 108652157; pyruvate dehydrogenase E2 component (dihydrolipoyllysine-residue acetyltransferase): muc.
4) Enzyme N6-(dihydrolipoyl)lysine <=> Enzyme N6-(lipoyl)lysine. Enzyme N6-(dihydrolipoyl)lysine + NAD+ <=> Enzyme N6-(lipoyl)lysine + NADH + H+ (R07618, EC 1.8.1.4). Catalysed by dihydrolipoyl dehydrogenase: 108652157.

[Glycine cleavage system (module M00621, complete in this genome)]
1) Glycine + Lipoylprotein <=> [Protein]-S8-aminomethyldihydrolipoyllysine + CO2 (R03425, EC 1.4.4.2). Catalysed by glycine cleavage system P protein (glycine dehydrogenase): 115563609.
2) [Protein]-S8-aminomethyldihydrolipoyllysine + Tetrahydrofolate <=> Dihydrolipoylprotein + 5,10-Methylenetetrahydrofolate + Ammonia (R04125, EC 2.1.2.10). Catalysed by glycine cleavage system T protein (aminomethyltransferase): 108657718.
3) Dihydrolipoylprotein <=> Lipoylprotein. Dihydrolipoylprotein + NAD+ <=> Lipoylprotein + NADH + H+ (R03815, EC 1.8.1.4). Catalysed by dihydrolipoyl dehydrogenase: 108652157.
4) From the substrate of step 2: Glycine + Tetrahydrofolate => Ammonia + 5,10-Methylenetetrahydrofolate. Glycine + Tetrahydrofolate + NAD+ <=> 5,10-Methylenetetrahydrofolate + Ammonia + CO2 + NADH + H+ (R01221, EC 1.4.1.27). Catalysed by glycine cleavage system P protein (glycine dehydrogenase): 115563609; dihydrolipoyl dehydrogenase: 108652157; glycine cleavage system T protein (aminomethyltransferase): 108657718; glycine cleavage system H protein: ppl (115563442).

[Lipoic acid biosynthesis, animals and bacteria, octanoyl-ACP => dihydrolipoyl-H => dihydrolipoyl-E2 (module M00883, complete in this genome)]
1) Octanoyl-[acp] => [Glycine cleavage system H]-N6-octanoyl-L-lysine. Octanoyl-[acp] + Glycine cleavage system H <=> [Glycine cleavage system H]-N6-octanoyl-L-lysine + Acyl-carrier protein (R12428, EC 2.3.1.181). Catalysed by lipoyl(octanoyl) transferase 2: Lipt2 (108659832).
2) [Glycine cleavage system H]-N6-octanoyl-L-lysine => Dihydrolipoylprotein. [Glycine cleavage system H]-N6-octanoyl-L-lysine + [Fe-S] cluster scaffold protein carrying a [4Fe-4S]2+ cluster + 2 S-Adenosyl-L-methionine + 2 Reduced [2Fe-2S] ferredoxin + 8 H+ <=> Dihydrolipoylprotein + [Fe-S] cluster scaffold protein + 2 Hydrogen sulfide + 4 Fe2+ + 2 L-Methionine + 2 5'-Deoxyadenosine + 2 Oxidized [2Fe-2S] ferredoxin (R12424, EC 2.8.1.8). Catalysed by lipoyl synthase: Las (108651522).
3) Dihydrolipoylprotein => Enzyme N6-(dihydrolipoyl)lysine. Dihydrolipoylprotein + Lipoyl-carrier protein E2 <=> Glycine cleavage system H + Enzyme N6-(dihydrolipoyl)lysine (R12432, EC 2.3.1.204). Catalysed by lipoyltransferase 1: Lipt1 (108654098).

[Lipoic acid biosynthesis, plants and bacteria, octanoyl-ACP => dihydrolipoyl-E2/H (module M00881, partly present)]
1) Octanoyl-[acp] => [Lipoyl-carrier protein E2]-N6-octanoyl-L-lysine. Octanoyl-[acp] + Lipoyl-carrier protein E2 <=> [Lipoyl-carrier protein E2]-N6-octanoyl-L-lysine + Acyl-carrier protein (R12427, EC 2.3.1.181). Catalysed by lipoyltransferase 1: Lipt1.
2) [Lipoyl-carrier protein E2]-N6-octanoyl-L-lysine => Enzyme N6-(dihydrolipoyl)lysine. [Lipoyl-carrier protein E2]-N6-octanoyl-L-lysine + [Fe-S] cluster scaffold protein carrying a [4Fe-4S]2+ cluster + 2 S-Adenosyl-L-methionine + 2 Reduced [2Fe-2S] ferredoxin + 8 H+ <=> Enzyme N6-(dihydrolipoyl)lysine + [Fe-S] cluster scaffold protein + 2 Hydrogen sulfide + 4 Fe2+ + 2 L-Methionine + 2 5'-Deoxyadenosine + 2 Oxidized [2Fe-2S] ferredoxin (R12423, EC 2.8.1.8). Catalysed by lipoyl synthase: Las.
3) From the substrate of step 1: Octanoyl-[acp] => [Glycine cleavage system H]-N6-octanoyl-L-lysine. Reaction R12428 (Lipt2), as in step 1 of module M00883.
4) [Glycine cleavage system H]-N6-octanoyl-L-lysine => Dihydrolipoylprotein. Reaction R12424 (Las), as in step 2 of module M00883.

[Further reactions]
* Links Enzyme N6-(dihydrolipoyl)lysine + 2-Methylpropanoyl-CoA and [Dihydrolipoyllysine-residue (2-methylpropanoyl)transferase] S-(2-methylpropanoyl)dihydrolipoyllysine. 2-Methylpropanoyl-CoA + Enzyme N6-(dihydrolipoyl)lysine <=> CoA + [Dihydrolipoyllysine-residue (2-methylpropanoyl)transferase] S-(2-methylpropanoyl)dihydrolipoyllysine (R02662, EC 2.3.1.168). Catalysed by 2-oxoisovalerate dehydrogenase E2 component (dihydrolipoyl transacylase): Dbct (108656865).
* Links Enzyme N6-(dihydrolipoyl)lysine + (S)-2-Methylbutanoyl-CoA and [Dihydrolipoyllysine-residue (2-methylpropanoyl)transferase] S-(2-methylbutanoyl)dihydrolipoyllysine. (S)-2-Methylbutanoyl-CoA + Enzyme N6-(dihydrolipoyl)lysine <=> CoA + [Dihydrolipoyllysine-residue (2-methylpropanoyl)transferase] S-(2-methylbutanoyl)dihydrolipoyllysine (R03174, EC 2.3.1.168). Catalysed by 2-oxoisovalerate dehydrogenase E2 component (dihydrolipoyl transacylase): Dbct.
* Links Enzyme N6-(dihydrolipoyl)lysine + 3-Methylbutanoyl-CoA and [Dihydrolipoyllysine-residue (2-methylpropanoyl)transferase] S-(3-methylbutanoyl)dihydrolipoyllysine. 3-Methylbutanoyl-CoA + Enzyme N6-(dihydrolipoyl)lysine <=> CoA + [Dihydrolipoyllysine-residue (2-methylpropanoyl)transferase] S-(3-methylbutanoyl)dihydrolipoyllysine (R04097, EC 2.3.1.168). Catalysed by 2-oxoisovalerate dehydrogenase E2 component (dihydrolipoyl transacylase): Dbct.
* 2-Oxoglutarate + Thiamin diphosphate => 3-Carboxy-1-hydroxypropyl-ThPP. 2-Oxoglutarate + Thiamin diphosphate <=> 3-Carboxy-1-hydroxypropyl-ThPP + CO2 (R00621, EC 1.2.4.2). Catalysed by 2-oxoglutarate dehydrogenase E1 component: Ogdh (108651708), 108652042.
* 3-Carboxy-1-hydroxypropyl-ThPP + Enzyme N6-(lipoyl)lysine <=> [Dihydrolipoyllysine-residue succinyltransferase] S-succinyldihydrolipoyllysine + Thiamin diphosphate (R03316, EC 1.2.4.2). Catalysed by 2-oxoglutarate dehydrogenase E1 component: Ogdh, 108652042.
* Links Thiamin diphosphate + 3-Methyl-2-oxobutanoic acid and 2-Methyl-1-hydroxypropyl-ThPP. 3-Methyl-2-oxobutanoic acid + Thiamin diphosphate <=> 2-Methyl-1-hydroxypropyl-ThPP + CO2 (R07599, EC 1.2.4.4). Catalysed by 2-oxoisovalerate dehydrogenase E1 component subunit alpha: BckdhA (108658035); 2-oxoisovalerate dehydrogenase E1 component subunit beta: BckdhB (108658064).
* Links 2-Methyl-1-hydroxypropyl-ThPP + Enzyme N6-(lipoyl)lysine and Thiamin diphosphate + [Dihydrolipoyllysine-residue (2-methylpropanoyl)transferase] S-(2-methylpropanoyl)dihydrolipoyllysine. 2-Methyl-1-hydroxypropyl-ThPP + Enzyme N6-(lipoyl)lysine <=> [Dihydrolipoyllysine-residue (2-methylpropanoyl)transferase] S-(2-methylpropanoyl)dihydrolipoyllysine + Thiamin diphosphate (R07600, EC 1.2.4.4). Catalysed by 2-oxoisovalerate dehydrogenase E1 component subunit alpha: BckdhA; 2-oxoisovalerate dehydrogenase E1 component subunit beta: BckdhB.
* Links Thiamin diphosphate + 4-Methyl-2-oxopentanoate and 3-Methyl-1-hydroxybutyl-ThPP. 4-Methyl-2-oxopentanoate + Thiamin diphosphate <=> 3-Methyl-1-hydroxybutyl-ThPP + CO2 (R07601, EC 1.2.4.4). Catalysed by 2-oxoisovalerate dehydrogenase E1 component subunit alpha: BckdhA; 2-oxoisovalerate dehydrogenase E1 component subunit beta: BckdhB.
* Links 3-Methyl-1-hydroxybutyl-ThPP + Enzyme N6-(lipoyl)lysine and Thiamin diphosphate + [Dihydrolipoyllysine-residue (2-methylpropanoyl)transferase] S-(3-methylbutanoyl)dihydrolipoyllysine. 3-Methyl-1-hydroxybutyl-ThPP + Enzyme N6-(lipoyl)lysine <=> [Dihydrolipoyllysine-residue (2-methylpropanoyl)transferase] S-(3-methylbutanoyl)dihydrolipoyllysine + Thiamin diphosphate (R07602, EC 1.2.4.4). Catalysed by 2-oxoisovalerate dehydrogenase E1 component subunit alpha: BckdhA; 2-oxoisovalerate dehydrogenase E1 component subunit beta: BckdhB.
* Links Thiamin diphosphate + (S)-3-Methyl-2-oxopentanoic acid and 2-Methyl-1-hydroxybutyl-ThPP. (S)-3-Methyl-2-oxopentanoic acid + Thiamin diphosphate <=> 2-Methyl-1-hydroxybutyl-ThPP + CO2 (R07603, EC 1.2.4.4). Catalysed by 2-oxoisovalerate dehydrogenase E1 component subunit alpha: BckdhA; 2-oxoisovalerate dehydrogenase E1 component subunit beta: BckdhB.
* Links 2-Methyl-1-hydroxybutyl-ThPP + Enzyme N6-(lipoyl)lysine and Thiamin diphosphate + [Dihydrolipoyllysine-residue (2-methylpropanoyl)transferase] S-(2-methylbutanoyl)dihydrolipoyllysine. 2-Methyl-1-hydroxybutyl-ThPP + Enzyme N6-(lipoyl)lysine <=> [Dihydrolipoyllysine-residue (2-methylpropanoyl)transferase] S-(2-methylbutanoyl)dihydrolipoyllysine + Thiamin diphosphate (R07604, EC 1.2.4.4). Catalysed by 2-oxoisovalerate dehydrogenase E1 component subunit alpha: BckdhA; 2-oxoisovalerate dehydrogenase E1 component subunit beta: BckdhB.
* Thiamin diphosphate + 2-Oxoadipate => 4-Carboxy-1-hydroxybutyryl-ThPP. 2-Oxoadipate + Thiamin diphosphate <=> 4-Carboxy-1-hydroxybutyryl-ThPP + CO2 (R13166, EC 1.2.4.-). Catalysed by 2-oxoadipate dehydrogenase E1 component: 108660392.
* 4-Carboxy-1-hydroxybutyryl-ThPP + Enzyme N6-(lipoyl)lysine <=> [Dihydrolipoyllysine-residue succinyltransferase] S-glutaryldihydrolipoyllysine + Thiamin diphosphate (R13167, EC 1.2.4.-). Catalysed by 2-oxoadipate dehydrogenase E1 component: 108660392.
* [Dihydrolipoyllysine-residue succinyltransferase] S-glutaryldihydrolipoyllysine => Enzyme N6-(dihydrolipoyl)lysine + Glutaryl-CoA. Glutaryl-CoA + Enzyme N6-(dihydrolipoyl)lysine <=> CoA + [Dihydrolipoyllysine-residue succinyltransferase] S-glutaryldihydrolipoyllysine (R02571, EC 2.3.1.61). Catalysed by 2-oxoglutarate dehydrogenase E2 component (dihydrolipoamide succinyltransferase): 108660266, 108660267.
* [Dihydrolipoyllysine-residue succinyltransferase] S-succinyldihydrolipoyllysine => Succinyl-CoA + Enzyme N6-(dihydrolipoyl)lysine. Succinyl-CoA + Enzyme N6-(dihydrolipoyl)lysine <=> CoA + [Dihydrolipoyllysine-residue succinyltransferase] S-succinyldihydrolipoyllysine (R02570, EC 2.3.1.61). Catalysed by 2-oxoglutarate dehydrogenase E2 component (dihydrolipoamide succinyltransferase): 108660266, 108660267.
* Lipoyl-AMP => Enzyme N6-(lipoyl)lysine. Lipoyl-AMP + Lipoyl-carrier protein E2 <=> Enzyme N6-(lipoyl)lysine + AMP (R12450). Catalysed by lipoyltransferase 1: Lipt1.

[Modules complete in this genome]
* Glycine cleavage system (M00621)
* Pyruvate oxidation, pyruvate => acetyl-CoA (M00307)
* Lipoic acid biosynthesis, eukaryotes, octanoyl-ACP => dihydrolipoyl-H (M00882)
* Lipoic acid biosynthesis, animals and bacteria, octanoyl-ACP => dihydrolipoyl-H => dihydrolipoyl-E2 (M00883)
